EMBL GEMs Kibdelosporangium aridum DSM 43828: Pentose phosphate pathway
Organism: Kibdelosporangium aridum DSM 43828
12 reactions and 14 genes.
The model file names no subsystems; reactions are grouped by the subsystem or pathway that their identifiers have in BiGG, VMH, KEGG or MetaCyc, so a group may be only a fragment of its pathway.

1. Sedoheptulose 1,7-bisphosphate D-glyceraldehyde-3-phosphate-lyase, EC 4.1.2.13
   Sedoheptulose 1,7-bisphosphate ⇌ Dihydroxyacetone phosphate + D-Erythrose 4-phosphate  (cytosol)

2. Transaldolase, EC 2.2.1.2
   Glyceraldehyde 3-phosphate + Sedoheptulose 7-phosphate ⇌ D-Erythrose 4-phosphate + D-Fructose 6-phosphate  (cytosol)
   Genes: WP_084430949.1

3. Transketolase, EC 2.2.1.1
   D-Erythrose 4-phosphate + D-Xylulose 5-phosphate ⇌ D-Fructose 6-phosphate + Glyceraldehyde 3-phosphate  (cytosol)
   Genes: WP_084431194.1

4. Transketolase, EC 2.2.1.1
   Alpha-D-Ribose 5-phosphate + D-Xylulose 5-phosphate ⇌ Glyceraldehyde 3-phosphate + Sedoheptulose 7-phosphate  (cytosol)
   Genes: WP_084431194.1

5. Glucose 6-phosphate dehydrogenase, EC 1.1.1.49
   D-Glucose 6-phosphate + NADP+ ⇌ 6-phospho-D-glucono-1,5-lactone + H+ + NADPH  (cytosol)
   Genes: WP_033385778.1

6. 6-phosphogluconolactonase, EC 3.1.1.31
   6-phospho-D-glucono-1,5-lactone + H2O → 6-Phospho-D-gluconate + H+  (cytosol)
   Genes: WP_084428414.1 or WP_084430955.1

7. 6-phosphogluconate dehydratase, EC 4.2.1.12
   6-Phospho-D-gluconate → 2-Dehydro-3-deoxy-D-gluconate 6-phosphate + H2O  (cytosol)
   Genes: WP_033388758.1

8. 2-dehydro-3-deoxy-phosphogluconate aldolase, EC 4.1.2.55
   2-Dehydro-3-deoxy-D-gluconate 6-phosphate → Glyceraldehyde 3-phosphate + Pyruvate  (cytosol)
   Genes: WP_084428413.1 or WP_084432272.1

9. Phosphogluconate dehydrogenase, EC 1.1.1.44
   6-Phospho-D-gluconate + NADP+ → CO2 + NADPH + D-Ribulose 5-phosphate  (cytosol)
   Genes: WP_084427206.1 or WP_084428773.1

10. Ribulose 5-phosphate 3-epimerase, EC 5.1.3.1
   D-Ribulose 5-phosphate ⇌ D-Xylulose 5-phosphate  (cytosol)
   Genes: WP_033390115.1

11. Ribose-5-phosphate isomerase, EC 5.3.1.6
   Alpha-D-Ribose 5-phosphate ⇌ D-Ribulose 5-phosphate  (cytosol)
   Genes: WP_084427569.1 or WP_084431862.1 or WP_084434010.1

12. Sedoheptulose-bisphosphatase, EC 3.1.3.37
   H2O + Sedoheptulose 1,7-bisphosphate → Phosphate + Sedoheptulose 7-phosphate  (cytosol)